# Arginine biosynthesis - Enterococcus saigonensis
KEGG pathway esg00220
Organism: Enterococcus saigonensis (Prokaryotes > Bacteria > Bacilli > Enterococcus)
Genes are placed on KEGG's reference pathway by orthology. The organism may not use every step.
Class: Metabolism > Amino acid metabolism

[Arginine biosynthesis, ornithine => arginine (module M00844, complete in this genome)]
(1) Carbamoyl phosphate + L-Ornithine => L-Citrulline. Carbamoyl phosphate + L-Ornithine <=> Orthophosphate + L-Citrulline (R01398, EC 2.1.3.3). Catalysed by ornithine carbamoyltransferase: arcB (EsVE80_10610).
(2) L-Citrulline + L-Aspartate => N-(L-Arginino)succinate. ATP + L-Citrulline + L-Aspartate <=> AMP + Diphosphate + N-(L-Arginino)succinate (R01954, EC 6.3.4.5). Catalysed by argininosuccinate synthase: argG (EsVE80_25080).
(3) N-(L-Arginino)succinate => L-Arginine + Fumarate. N-(L-Arginino)succinate <=> Fumarate + L-Arginine (R01086, EC 4.3.2.1). Catalysed by argininosuccinate lyase: argH (EsVE80_25090).

[Ornithine-ammonia cycle (module M00978, partly present)]
(1) Ammonia => L-Glutamine. ATP + L-Glutamate + Ammonia <=> ADP + Orthophosphate + L-Glutamine (R00253, EC 6.3.1.2). Catalysed by glutamine synthetase: glnA (EsVE80_06260).
(2) L-Glutamine => Carbamoyl phosphate. 2 ATP + L-Glutamine + HCO3- + H2O <=> 2 ADP + Orthophosphate + L-Glutamate + Carbamoyl phosphate (R00575, EC 6.3.5.5). Catalysed by carbamoyl-phosphate synthase large subunit: carB (EsVE80_12700); carbamoyl-phosphate synthase small subunit: pyraA (EsVE80_12710).
(3) Carbamoyl phosphate => L-Citrulline. Reaction R01398 (arcB), as in step 1 of module M00844.
(4) L-Citrulline => N-(L-Arginino)succinate. Reaction R01954 (argG), as in step 2 of module M00844.
(5) N-(L-Arginino)succinate => L-Arginine. Reaction R01086 (argH), as in step 3 of module M00844.
(6) L-Arginine => CO2 + Ammonia. Reaction R13308. No gene is listed for this step.

[Further reactions]
- Ammonia <=> Carbamoyl phosphate. ATP + Ammonia + HCO3- <=> ADP + Carbamoyl phosphate + H2O (R00150, EC 2.7.2.2). Catalysed by carbamate kinase: arcC1 (EsVE80_07570), arcC (EsVE80_10620).
- L-Glutamate <=> Ammonia. L-Glutamate + NADP+ + H2O <=> 2-Oxoglutarate + Ammonia + NADPH + H+ (R00248, EC 1.4.1.4). Catalysed by glutamate dehydrogenase (NADP+): gdhA (EsVE80_16180).
- L-Arginine <=> L-Citrulline. L-Arginine + H2O <=> L-Citrulline + Ammonia (R00552, EC 3.5.3.6). Catalysed by arginine deiminase: arcA (EsVE80_10600).
- L-Glutamine => Ammonia. L-Glutamine + H2O <=> L-Glutamate + Ammonia (R00256, EC 3.5.1.2, 6.3.5.5). Catalysed by carbamoyl-phosphate synthase large subunit: carB; carbamoyl-phosphate synthase small subunit: pyraA; phosphoribosylformylglycinamidine synthase subunit PurQ / glutaminase: purQ (EsVE80_15170).
- 2-Oxoglutarate => L-Glutamate. L-Alanine + 2-Oxoglutarate <=> Pyruvate + L-Glutamate (R00258, EC 2.6.1.2). Catalysed by alanine-synthesizing transaminase: aspC2 (EsVE80_15410).

[Modules complete in this genome]
- Arginine biosynthesis, ornithine => arginine (M00844)
